5-phospho-alpha-D-ribose 1-diphosphate biosynthesis in Rhodovulum kholense

Class: Metabolic intermediate biosynthesis. Proteins placed by automatic annotation (unreviewed entries).

Sub-pathway: 5-phospho-alpha-D-ribose 1-diphosphate from D-ribose 5-phosphate (route I)
Step 1 of 1: ribose-phosphate diphosphokinase (EC 2.7.6.1). Genes: prs (C8N38_11836, A0A8E2VHB9)
  D-ribose 5-phosphate + ATP = 5-phospho-alpha-D-ribose 1-diphosphate + AMP + H(+) [RHEA:15609]

Sub-pathway: 5-phospho-alpha-D-ribose 1-diphosphate from D-ribose 5-phosphate (route II)
Step 3 of 3: ribose 1,5-bisphosphate phosphokinase (EC 2.7.4.23). Genes: phnN (C8N38_103190, A0A8E3ARH2)
  alpha-D-ribose 1,5-bisphosphate + ATP = 5-phospho-alpha-D-ribose 1-diphosphate + ADP [RHEA:20109]

Not placed at a step:
Member: phosphopentomutase (EC 5.4.2.7). Genes: deoB (C8N38_10751, A0A8E2VJ47)
  2-deoxy-alpha-D-ribose 1-phosphate = 2-deoxy-D-ribose 5-phosphate [RHEA:27658]
  alpha-D-ribose 1-phosphate = D-ribose 5-phosphate [RHEA:18793]
